Organism: Mus musculus (translated from human by orthology)
Evidence: text mining, prediction, high-throughput screens or automatic expansion of pathway diagrams; not curated as such by hand

Text-mined or predicted regulation:
- Transcription factors without a cited paper, each regulates transcription of [this gene product]: Ctcf, E2f4, Egr1, Ets1, Fos, Tal1 [PAZAR, DoRothEA confidence D]; Hoxa9, Thap11 [ReMap, DoRothEA confidence D]; Nfyb [IntAct, DoRothEA confidence D]; Six5 [ENCODE-proximal]

Target: Hspa13
Identifier: Q8BM72
Protein name: Heat shock 70 kDa protein 13